Organism: Pisum sativum
Source: MapMan bin assignment (PLAZA 5.0)

Genes assigned to this bin (1):
- Psat2g068960

MapMan bin: Photosynthesis > photophosphorylation > photosystem II > photosynthetic acclimation > non-photochemical quenching (NPQ) > qH-type antenna quenching > NPQ-regulatory protein (ROQH1)
Identifier: 1.1.1.5.3.2.3
Parent bin: Photosynthesis > photophosphorylation > photosystem II > photosynthetic acclimation > non-photochemical quenching (NPQ) > qH-type antenna quenching
